Organism: Viridibacillus arenosi FSL R5-213. Proteins placed by automatic annotation (unreviewed entries).

Sub-pathway: UDP-N-acetyl-alpha-D-glucosamine from N-acetyl-alpha-D-glucosamine 1-phosphate
Step 1 of 1: UDP-N-acetylglucosamine diphosphorylase (EC 2.7.7.23); glucosamine-1-phosphate N-acetyltransferase (EC 2.3.1.157). Genes: glmU (C176_01740, W4F873)
  N-acetyl-alpha-D-glucosamine 1-phosphate + UTP + H(+) = UDP-N-acetyl-alpha-D-glucosamine + diphosphate [RHEA:13509]
  alpha-D-glucosamine 1-phosphate + acetyl-CoA = N-acetyl-alpha-D-glucosamine 1-phosphate + CoA + H(+) [RHEA:13725]

Pathway: UDP-N-acetyl-alpha-D-glucosamine biosynthesis (nucleotide-sugar biosynthesis) in Viridibacillus arenosi FSL R5-213.
